7,8-dihydroneopterin triphosphate biosynthesis in Clostridium butyricum E4 str. BoNT E BL5262

Class: Cofactor biosynthesis. Proteins placed by automatic annotation (unreviewed entries).

Sub-pathway: 7,8-dihydroneopterin triphosphate from GTP
Step 1 of 1: GTP cyclohydrolase I (EC 3.5.4.16). Genes: folE (CLP_2310, C4IIS4)
  GTP + H2O = 7,8-dihydroneopterin 3'-triphosphate + formate + H(+) [RHEA:17473]
